Cofactor and Prosthetic Group Biosynthesis in Corynebacterium glyciniphilum AJ 3170
Subsystem of EMBL GEMs Corynebacterium glyciniphilum AJ 3170, a genome-scale metabolic model of Corynebacterium glyciniphilum AJ 3170. It holds 102 reactions and 96 genes.
The model file names no subsystems; reactions are grouped by the subsystem or pathway that their identifiers have in BiGG, VMH, KEGG or MetaCyc, so a group may be only a fragment of its pathway.

1. 4-aminobenzoate synthase (ADCL), EC 4.1.3.38
   4-amino-4-deoxychorismate → 4-Aminobenzoate + H+ + Pyruvate  (cytosol)
   Genes: WP_038548471.1 or WP_052540191.1

2. Dihydropteroate synthase (DHPS2), EC 2.5.1.15
   4-Aminobenzoate + 6-hydroxymethyl-dihydropterin pyrophosphate → Dihydropteroate + Diphosphate  (cytosol)
   Genes: WP_038550174.1

3. Dihydrofolate synthase (DHFS), EC 6.3.2.17
   ATP + Dihydropteroate + L-Glutamate → ADP + 7,8-Dihydrofolate + H+ + Phosphate  (cytosol)
   Genes: WP_038549553.1

4. Dihydrofolate reductase (DHFR), EC 1.5.1.3
   7,8-Dihydrofolate + H+ + NADPH ⇌ NADP+ + 5,6,7,8-Tetrahydrofolate  (cytosol)
   Genes: WP_052540945.1

5. 1-deoxy-D-xylulose 5-phosphate synthase (DXPS), EC 2.2.1.7
   Glyceraldehyde 3-phosphate + H+ + Pyruvate → CO2 + 1-deoxy-D-xylulose 5-phosphate  (cytosol)
   Genes: WP_052539894.1

6. 1-deoxy-D-xylulose reductoisomerase (DXPRIi), EC 1.1.1.267
   1-deoxy-D-xylulose 5-phosphate + H+ + NADPH → 2-C-methyl-D-erythritol 4-phosphate + NADP+  (cytosol)
   Genes: WP_038548114.1

7. 2-C-methyl-D-erythritol 4-phosphate cytidylyltransferase (MEPCT), EC 2.7.7.60
   2-C-methyl-D-erythritol 4-phosphate + CTP + H+ → 4-(cytidine 5'-diphospho)-2-C-methyl-D-erythritol + Diphosphate  (cytosol)
   Genes: WP_052540967.1

8. 4-(cytidine 5'-diphospho)-2-C-methyl-D-erythritol kinase (CDPMEK), EC 2.7.1.148
   4-(cytidine 5'-diphospho)-2-C-methyl-D-erythritol + ATP → 2-phospho-4-(cytidine 5'-diphospho)-2-C-methyl-D-erythritol + ADP + H+  (cytosol)
   Genes: WP_038546878.1

9. 2-C-methyl-D-erythritol 2,4-cyclodiphosphate synthase (MECDPS), EC 4.6.1.12
   2-phospho-4-(cytidine 5'-diphospho)-2-C-methyl-D-erythritol → 2-C-methyl-D-erythritol 2,4-cyclodiphosphate + CMP  (cytosol)
   Genes: WP_038550136.1

10. 2C-methyl-D-erythritol 2,4 cyclodiphosphate dehydratase (MECDPDH2)
   2-C-methyl-D-erythritol 2,4-cyclodiphosphate + NADH → 1-hydroxy-2-methyl-2-(E)-butenyl 4-diphosphate + H2O + NAD+  (cytosol)
   Genes: WP_038548120.1

11. 1-hydroxy-2-methyl-2-(E)-butenyl 4-diphosphate reductase (dmpp) (DMPPS), EC 1.17.1.2
   H+ + 1-hydroxy-2-methyl-2-(E)-butenyl 4-diphosphate + NADH → Dimethylallyl diphosphate + H2O + NAD+  (cytosol)
   Genes: WP_038548998.1 or WP_081804037.1

12. Dimethylallyltranstransferase (DMATT), EC 2.5.1.1
   Dimethylallyl diphosphate + Isopentenyl diphosphate → Geranyl diphosphate + Diphosphate  (cytosol)
   Genes: WP_038546197.1 or WP_038549115.1

13. Geranyltranstransferase (GRTT), EC 2.5.1.10
   Geranyl diphosphate + Isopentenyl diphosphate → Farnesyl diphosphate + Diphosphate  (cytosol)
   Genes: WP_038546197.1 or WP_038547447.1 or WP_038549115.1 or WP_052540206.1

14. Octaprenyl pyrophosphate synthase (OCTDPS), EC 2.5.1.90
   Farnesyl diphosphate + 5 Isopentenyl diphosphate → All-trans-Octaprenyl diphosphate + 5 Diphosphate  (cytosol)
   Genes: WP_038546197.1

15. 1,4-dihydroxy-2-naphthoate octaprenyltransferase (DHNAOT)
   1,4-Dihydroxy-2-naphthoate + All-trans-Octaprenyl diphosphate → 2-Demethylmenaquinone 8 + CO2 + H+ + Diphosphate  (cytosol)
   Genes: WP_038546176.1

16. S-adenosylmethione:2-demethylmenaquinone methyltransferase (AMMQT8_2)
   2-Demethylmenaquinone 8 + S-Adenosyl-L-methionine → S-Adenosyl-L-homocysteine + H+ + Menaquinone 8  (cytosol)
   Genes: WP_038548813.1

17. Isopentenyl-diphosphate D-isomerase (IPDDI), EC 5.3.3.2
   Isopentenyl diphosphate ⇌ Dimethylallyl diphosphate  (cytosol)
   Genes: WP_038547300.1

18. 1-hydroxy-2-methyl-2-(E)-butenyl 4-diphosphate reductase (ipdp) (IPDPS), EC 1.17.1.2
   H+ + 1-hydroxy-2-methyl-2-(E)-butenyl 4-diphosphate + NADH → H2O + Isopentenyl diphosphate + NAD+  (cytosol)
   Genes: WP_038548998.1 or WP_081804037.1

19. Pyridoxine 5'-phosphate synthase (PDX5PS)
   1-deoxy-D-xylulose 5-phosphate + NAD+ + O-Phospho-4-hydroxy-L-threonine → CO2 + H+ + 2 H2O + NADH + Pyridoxine 5'-phosphate + Phosphate  (cytosol)

20. Pyridoxine 5'-phosphate oxidase (PDX5POi), EC 1.4.3.5
   O2 + Pyridoxine 5'-phosphate → Hydrogen peroxide + Pyridoxal 5'-phosphate  (cytosol)
   Genes: WP_052539439.1 or WP_081803724.1

21. Alanine transaminase (ALATA_L2)
   L-Alanine + Pyridoxal 5'-phosphate → Pyridoxamine 5'-phosphate + Pyruvate  (cytosol)

22. Pyridoxamine 5'-phosphate oxidase (PYAM5PO), EC 1.4.3.5
   H2O + O2 + Pyridoxamine 5'-phosphate → Hydrogen peroxide + Ammonium + Pyridoxal 5'-phosphate  (cytosol)
   Genes: WP_052539439.1 or WP_081803724.1

23. Thiazole phosphate synthesis (THZPSN)
   ATP + L-Cysteine + 1-deoxy-D-xylulose 5-phosphate + L-Tyrosine → 4-Methyl-5-(2-phosphoethyl)-thiazole + L-Alanine + AMP + CO2 + H+ + H2O + Diphosphate + 4-Hydroxy-benzyl alcohol  (cytosol)
   Genes: WP_052540003.1 or WP_081803870.1

24. Thiamine-phosphate diphosphorylase (TMPPP), EC 2.5.1.3
   2-Methyl-4-amino-5-hydroxymethylpyrimidine diphosphate + 4-Methyl-5-(2-phosphoethyl)-thiazole + H+ → Diphosphate + Thiamin monophosphate  (cytosol)
   Genes: WP_052539964.1 or WP_052540001.1

25. Thiamine-phosphate kinase (TMPK), EC 2.7.4.16
   ATP + Thiamin monophosphate → ADP + Thiamine diphosphate  (cytosol)
   Genes: WP_038547964.1

26. 2-oxoglutarate decarboxylase (OXGDC2), EC 4.1.1.71
   2-Oxoglutarate + H+ + Thiamine diphosphate → CO2 + Succinate semialdehyde-thiamin diphosphate anion  (cytosol)
   Genes: WP_081803756.1

27. 2-succinyl-6-hydroxy-2,4-cyclohexadiene 1-carboxylate synthase (SHCHCS2)
   Isochorismate + Succinate semialdehyde-thiamin diphosphate anion → 2-Succinyl-6-hydroxy-2,4-cyclohexadiene-1-carboxylate + Pyruvate + Thiamine diphosphate  (cytosol)
   Genes: WP_081803756.1

28. O-succinylbenzoate-CoA synthase (SUCBZS), EC 4.2.1.113
   2-Succinyl-6-hydroxy-2,4-cyclohexadiene-1-carboxylate → H2O + O-Succinylbenzoate  (cytosol)
   Genes: WP_052539589.1

29. O-succinylbenzoate-CoA ligase (SUCBZL), EC 6.2.1.26
   ATP + CoA + O-Succinylbenzoate → AMP + Diphosphate + O-Succinylbenzoyl-CoA  (cytosol)
   Genes: WP_038549468.1 or WP_052539588.1

30. Naphthoate synthase (NPHS), EC 4.1.3.36
   O-Succinylbenzoyl-CoA → CoA + 1,4-Dihydroxy-2-naphthoate  (cytosol)
   Genes: WP_038546189.1

31. 4-amino-2-methyl-5-phosphomethylpyrimidine synthetase (AMPMS)
   5-amino-1-(5-phospho-D-ribosyl)imidazole + H2O → 4-Amino-2-methyl-5-phosphomethylpyrimidine + 2 Formate + 4 H+  (cytosol)
   Genes: WP_038546996.1

32. Phosphomethylpyrimidine kinase (PMPK), EC 2.7.4.7
   4-Amino-2-methyl-5-phosphomethylpyrimidine + ATP → 2-Methyl-4-amino-5-hydroxymethylpyrimidine diphosphate + ADP  (cytosol)
   Genes: WP_038548748.1 or WP_038548764.1

33. 2-Methyl-4-amino-5-hydroxymethylpyrimidine diphosphatase (2MAHMP)
   2-Methyl-4-amino-5-hydroxymethylpyrimidine diphosphate + H2O → 4-Amino-2-methyl-5-phosphomethylpyrimidine + H+ + Phosphate  (cytosol)
   Genes: WP_052539355.1

34. 4-amino-2-methyl-5-phosphomethylpyrimidine synthetase (AMPMS2)
   5-amino-1-(5-phospho-D-ribosyl)imidazole + H2O + NAD+ → 4-Amino-2-methyl-5-phosphomethylpyrimidine + 2 Formate + 3 H+ + NADH  (cytosol)
   Genes: WP_038546996.1

35. Aspartate 1-decarboxylase (ASP1DC), EC 4.1.1.15
   L-Aspartate + H+ → Beta-Alanine + CO2  (cytosol)
   Genes: WP_038550166.1

36. Pantothenate synthase (PANTS), EC 6.3.2.1
   Beta-Alanine + ATP + (R)-Pantoate → AMP + H+ + (R)-Pantothenate + Diphosphate  (cytosol)
   Genes: WP_081803941.1

37. Pantothenate kinase (PNTK), EC 2.7.1.33
   ATP + (R)-Pantothenate → D-4'-Phosphopantothenate + ADP + H+  (cytosol)
   Genes: WP_038547450.1

38. Phosphopantothenate-cysteine ligase (PPNCL2), EC 6.3.2.5
   D-4'-Phosphopantothenate + CTP + L-Cysteine → N-((R)-4-Phosphopantothenoyl)-L-cysteine + CMP + H+ + Diphosphate  (cytosol)
   Genes: WP_081804047.1

39. Phosphopantothenoylcysteine decarboxylase (PPCDC), EC 4.1.1.36
   N-((R)-4-Phosphopantothenoyl)-L-cysteine + H+ → CO2 + Pantetheine 4'-phosphate  (cytosol)
   Genes: WP_081804047.1

40. Pantetheine-phosphate adenylyltransferase (PTPATi), EC 2.7.7.3
   ATP + H+ + Pantetheine 4'-phosphate → Dephospho-CoA + Diphosphate  (cytosol)
   Genes: WP_038547981.1

41. Dephospho-CoA kinase (DPCOAK), EC 2.7.1.24
   ATP + Dephospho-CoA → ADP + CoA + H+  (cytosol)
   Genes: WP_038552320.1

42. L-aspartate oxidase (ASPO6), EC 1.4.3.16
   L-Aspartate + O2 → H+ + Hydrogen peroxide + Iminoaspartate  (cytosol)

43. Quinolinate synthase (QULNS), EC 2.5.1.72
   Dihydroxyacetone phosphate + Iminoaspartate → 2 H2O + Phosphate + Quinolinate  (cytosol)
   Genes: WP_038549060.1

44. Nicotinate-nucleotide diphosphorylase (carboxylating) (NNDPR), EC 2.4.2.19
   2 H+ + 5-Phospho-alpha-D-ribose 1-diphosphate + Quinolinate → CO2 + Nicotinate D-ribonucleotide + Diphosphate  (cytosol)
   Genes: WP_038549058.1

45. Biotin synthase (ala-L producing) (BTS2)
   L-Cysteine + Dethiobiotin → L-Alanine + Biotin + 2 H+  (cytosol)
   Genes: WP_038549180.1

46. Biotin synthase (BTS3r), EC 2.8.1.6
   Dethiobiotin + 2 Sulfur ⇌ Biotin + Hydrogen sulfide  (cytosol)
   Genes: WP_038549180.1

47. 3,4-Dihydroxy-2-butanone-4-phosphate synthase (DB4PS), EC 4.1.99.12
   D-Ribulose 5-phosphate → 3,4-dihydroxy-2-butanone 4-phosphate + Formate + H+  (cytosol)

48. Riboflavin synthase (RBFSa), EC 2.5.1.78
   4-(1-D-Ribitylamino)-5-aminouracil + 3,4-dihydroxy-2-butanone 4-phosphate → 6,7-Dimethyl-8-(1-D-ribityl)lumazine + 2 H2O + Phosphate  (cytosol)
   Genes: WP_038548527.1 and WP_038548530.1

49. Riboflavin synthase (RBFSb), EC 2.5.1.9
   2 6,7-Dimethyl-8-(1-D-ribityl)lumazine → 4-(1-D-Ribitylamino)-5-aminouracil + Riboflavin  (cytosol)
   Genes: WP_038548527.1 and WP_038548530.1

50. Riboflavin kinase (RBFK), EC 2.7.1.26
   ATP + Riboflavin → ADP + FMN + H+  (cytosol)
   Genes: WP_038552159.1 or WP_081803827.1

51. FMN adenylyltransferase (FMNAT), EC 2.7.7.2
   ATP + FMN + H+ → FAD + Diphosphate  (cytosol)
   Genes: WP_081803827.1

52. FMN reductase (FMNRx), EC 1.5.1.42
   FMN + H+ + NADH → Reduced FMN + NAD+  (cytosol)
   Genes: WP_038547310.1 or WP_052540171.1 or WP_081803982.1

53. FMN reductase (FMNRx2), EC 1.5.1.39
   FMN + H+ + NADPH → Reduced FMN + NADP+  (cytosol)
   Genes: WP_038547310.1 or WP_052540171.1

54. Erythrose 4-phosphate dehydrogenase (E4PD), EC 1.2.1.72
   D-Erythrose 4-phosphate + H2O + NAD+ ⇌ 4-Phospho-D-erythronate + 2 H+ + NADH  (cytosol)

55. Erythronate 4-phosphate (4per) dehydrogenase (PERD), EC 1.1.1.290
   4-Phospho-D-erythronate + NAD+ ⇌ H+ + NADH + 2-Oxo-3-hydroxy-4-phosphobutanoate  (cytosol)

56. O-Phospho-4-hydroxy-L-threonine:2-oxoglutarate aminotransferase (OHPBAT), EC 2.6.1.52
   L-Glutamate + 2-Oxo-3-hydroxy-4-phosphobutanoate ⇌ 2-Oxoglutarate + O-Phospho-4-hydroxy-L-threonine  (cytosol)
   Genes: WP_038550013.1

57. 4-Hydroxy-L-threonine synthase (4HTHRS), EC 4.2.3.1
   H2O + O-Phospho-4-hydroxy-L-threonine → 4-Hydroxy-L-threonine + Phosphate  (cytosol)
   Genes: WP_038547711.1

58. 4-Hydroxy-L-threonine kinase (4HTHRK), EC 2.7.1
   4-Hydroxy-L-threonine + ATP → ADP + H+ + O-Phospho-4-hydroxy-L-threonine  (cytosol)

59. FAD reductase (FADRx), EC 1.5.1.45
   FAD + H+ + NADH → FADH2 + NAD+  (cytosol)
   Genes: WP_052539962.1

60. GDP diphosphokinase (GDPDPK), EC 2.7.6.5
   ATP + GDP → AMP + H+ + Guanosine 3',5'-bis(diphosphate)  (cytosol)

61. Guanosine-3',5'-bis(diphosphate) 3'-diphosphatase (PPGPPDP), EC 3.1.7.2
   H2O + Guanosine 3',5'-bis(diphosphate) → GDP + Diphosphate  (cytosol)
   Genes: WP_038546975.1

62. Glutathione oxidoreductase (GTHOr), EC 1.8.1.7
   Oxidized glutathione + H+ + NADPH ⇌ 2 Reduced glutathione + NADP+  (cytosol)
   Genes: WP_038548190.1

63. GTP cyclohydrolase I (GTPCI), EC 3.5.4.16
   GTP + H2O → 2-Amino-4-hydroxy-6-(erythro-1,2,3-trihydroxypropyl)dihydropteridine triphosphate + Formate + H+  (cytosol)
   Genes: WP_038553153.1

64. Dihydroneopterin triphosphate pyrophosphatase (DNTPPA), EC 3.6.1.67
   2-Amino-4-hydroxy-6-(erythro-1,2,3-trihydroxypropyl)dihydropteridine triphosphate + H2O → Dihydroneopterin monophosphate + H+ + Diphosphate  (cytosol)
   Genes: WP_038548867.1 or WP_038549790.1 or WP_081803710.1

65. Dihydroneopterin monophosphate dephosphorylase (DNMPPA), EC 3.6.1.-
   Dihydroneopterin monophosphate + H2O → Dihydroneopterin + Phosphate  (cytosol)
   Genes: WP_038545360.1 or WP_038549790.1 or WP_081803710.1

66. Dihydroneopterin aldolase reversible (DHNPA2r), EC 4.1.2.25
   Dihydroneopterin ⇌ 6-hydroxymethyl dihydropterin + Glycolaldehyde  (cytosol)
   Genes: WP_038550172.1

67. 6-hydroxymethyl-dihydropterin pyrophosphokinase (HPPK2), EC 2.7.6.3
   6-hydroxymethyl dihydropterin + ATP → 6-hydroxymethyl-dihydropterin pyrophosphate + AMP + H+  (cytosol)
   Genes: WP_052540240.1

68. GTP cyclohydrolase II (25drapp) (GTPCII2), EC 3.5.4.25
   GTP + 3 H2O → 2,5-Diamino-6-(ribosylamino)-4-(3H)-pyrimidinone 5'-phosphate + Formate + 2 H+ + Diphosphate  (cytosol)

69. Diaminohydroxyphosphoribosylaminopryrimidine deaminase (25drapp) (DHPPDA2), EC 3.5.4.26
   2,5-Diamino-6-(ribosylamino)-4-(3H)-pyrimidinone 5'-phosphate + H+ + H2O → 5-Amino-6-(5'-phosphoribosylamino)uracil + Ammonium  (cytosol)
   Genes: WP_052539916.1

70. 5-amino-6-(5-phosphoribosylamino)uracil reductase (APRAUR), EC 1.1.1.193
   5-Amino-6-(5'-phosphoribosylamino)uracil + H+ + NADPH → 5-Amino-6-(5'-phosphoribitylamino)uracil + NADP+  (cytosol)

71. Pyrimidine phosphatase (PMDPHT), EC 3.1.3.-
   5-Amino-6-(5'-phosphoribitylamino)uracil + H2O → 4-(1-D-Ribitylamino)-5-aminouracil + Phosphate  (cytosol)

72. GTP diphosphokinase (GTPDPK), EC 2.7.6.5
   ATP + GTP → AMP + Guanosine 3'-diphosphate 5'-triphosphate + H+  (cytosol)
   Genes: WP_038548439.1 or WP_038549046.1

73. Guanosine 3'-diphosphate 5'-triphosphate 3'-diphosphatase (GDPTPDP), EC 3.1.7.2
   Guanosine 3'-diphosphate 5'-triphosphate + H2O → GTP + Diphosphate  (cytosol)
   Genes: WP_038546975.1

74. Hydroxymethylpyrimidine kinase (ATP) (HMPK1), EC 2.7.1.49
   4-Amino-5-hydroxymethyl-2-methylpyrimidine + ATP → 4-Amino-2-methyl-5-phosphomethylpyrimidine + ADP + H+  (cytosol)
   Genes: WP_038548748.1 or WP_038548764.1

75. Isochorismate synthase (ICHORS), EC 5.4.4.2
   Chorismate ⇌ Isochorismate  (cytosol)
   Genes: WP_038547922.1 or WP_052539595.1

76. Isochorismatase (ICHORT), EC 3.3.2.1
   H2O + Isochorismate → 2,3-Dihydro-2,3-dihydroxybenzoate + Pyruvate  (cytosol)
   Genes: WP_052539592.1

77. 2,3-dihydro-2,3-dihydroxybenzoate dehydrogenase (DHBD), EC 1.3.1.28
   2,3-Dihydro-2,3-dihydroxybenzoate + NAD+ ⇌ 2,3-Dihydroxybenzoate + H+ + NADH  (cytosol)
   Genes: WP_038547235.1 or WP_038547432.1 or WP_038549772.1 or WP_052539593.1

78. 2,3-dihydroxybenzoate adenylate synthase (DHBS), EC 2.7.7.58
   2,3-Dihydroxybenzoate + ATP + H+ → (2,3-Dihydroxybenzoyl)adenylate + Diphosphate  (cytosol)
   Genes: WP_038546316.1

79. Enterochelin synthase (ENTCS)
   3 (2,3-Dihydroxybenzoyl)adenylate + 3 L-seryl-AMP → 6 AMP + Enterochelin + 9 H+  (cytosol)
   Genes: WP_038552481.1

80. 3-methyl-2-oxobutanoate hydroxymethyltransferase (MOHMT), EC 2.1.2.11
   3-Methyl-2-oxobutanoate + H2O + 5,10-Methylenetetrahydrofolate → 2-Dehydropantoate + 5,6,7,8-Tetrahydrofolate  (cytosol)
   Genes: WP_038549174.1

81. 2-dehydropantoate 2-reductase (DPR), EC 1.1.1.169
   2-Dehydropantoate + H+ + NADPH → NADP+ + (R)-Pantoate  (cytosol)

82. NAD diphosphatase (NADDP), EC 3.6.1.9
   H2O + NAD+ → AMP + 2 H+ + NMN  (cytosol)
   Genes: WP_081804041.1

83. NMN nucleosidase (NMNN), EC 3.2.2.14
   H2O + NMN → H+ + Nicotinamide + Alpha-D-Ribose 5-phosphate  (cytosol)

84. Nicotinamidase (NNAM), EC 3.5.1.19
   H2O + Nicotinamide → Nicotinate + Ammonium  (cytosol)
   Genes: WP_038547457.1

85. Nicotinic acid mononucleotide pyrophosphorylase (NAMNPP), EC 6.3.4.21
   ATP + H2O + Nicotinate + 5-Phospho-alpha-D-ribose 1-diphosphate → ADP + Nicotinate D-ribonucleotide + Phosphate + Diphosphate  (cytosol)
   Genes: WP_038549867.1

86. NAD kinase (NADK), EC 2.7.1.23
   ATP + NAD+ → ADP + H+ + NADP+  (cytosol)
   Genes: WP_038548884.1

87. Ribosylnicotinamide kinase (RNMK), EC 2.7.1.22
   ATP + N Ribosylnicotinamide C11H15N2O5 → ADP + H+ + NMN  (cytosol)
   Genes: WP_038549572.1

88. (L-seryl)adenylate synthase (SERASr)
   ATP + H+ + L-Serine ⇌ Diphosphate + L-seryl-AMP  (cytosol)
   Genes: WP_081803757.1 or WP_081804013.1

89. Coproporphyrinogen oxidase (O2 required) (CPPPGO), EC 1.3.3.3
   Coproporphyrinogen III + 2 H+ + O2 → 2 CO2 + 2 H2O + Protoporphyrinogen IX  (cytosol)
   Genes: WP_038549228.1

90. Protoporphyrinogen oxidase (aerobic) (PPPGO), EC 1.3.3.4
   1.5 O2 + Protoporphyrinogen IX → 3 H2O + Protoporphyrin  (cytosol)
   Genes: WP_038548392.1 or WP_081803809.1

91. Ferrochelatase (FCLT), EC 4.99.1.1
   Fe2+ + Protoporphyrin → 2 H+ + Protoheme  (cytosol)
   Genes: WP_038550604.1

92. Glutamate-1-semialdehyde aminotransferase (G1SAT), EC 5.4.3.8
   L-Glutamate 1-semialdehyde ⇌ 5-Amino-4-oxopentanoate  (cytosol)
   Genes: WP_052539585.1

93. Porphobilinogen synthase (PPBNGS), EC 4.2.1.24
   2 5-Amino-4-oxopentanoate → H+ + 2 H2O + Porphobilinogen  (cytosol)
   Genes: WP_052540606.1

94. Hydroxymethylbilane synthase (HMBS), EC 4.3.1.8
   H2O + 4 Porphobilinogen → Hydroxymethylbilane + 4 Ammonium  (cytosol)
   Genes: WP_038546120.1

95. Uroporphyrinogen-III synthase (UPP3S), EC 4.2.1.75
   Hydroxymethylbilane → H2O + Uroporphyrinogen III  (cytosol)
   Genes: WP_038546123.1

96. Uroporphyrinogen methyltransferase (UPP3MT), EC 2.1.1.107
   2 S-Adenosyl-L-methionine + Uroporphyrinogen III → 2 S-Adenosyl-L-homocysteine + Dihydrosirohydrochlorin + H+  (cytosol)
   Genes: WP_038548196.1

97. Sirohydrochlorin dehydrogenase (NAD) (SHCHD2), EC 1.3.1.76
   Dihydrosirohydrochlorin + NAD+ → H+ + NADH + Sirohydrochlorin  (cytosol)
   Genes: WP_038548196.1

98. Sirohydrochlorin ferrochelatase (SHCHF), EC 4.99.1.4
   Fe2+ + Sirohydrochlorin → 3 H+ + Siroheme  (cytosol)
   Genes: WP_038548196.1

99. SHCHD3
   Dihydrosirohydrochlorin + NAD+ → H+ + NADH + Sirohydrochlorin 2  (cytosol)
   Genes: WP_038548196.1

100. Uroporphyrinogen decarboxylase (uroporphyrinogen III) (UPPDC1), EC 4.1.1.37
   4 H+ + Uroporphyrinogen III → 4 CO2 + Coproporphyrinogen III  (cytosol)
   Genes: WP_081803835.1

101. Glutamyl-tRNA reductase (GLUTRR), EC 1.2.1.70
   L-Glutamyl-tRNA(Glu) + H+ + NADPH → L-Glutamate 1-semialdehyde + NADP+ + TRNA (Glu)  (cytosol)
   Genes: WP_081803755.1

102. Glutamyl-tRNA synthetase (GLUTRS), EC 6.1.1.24
   ATP + L-Glutamate + TRNA (Glu) → AMP + L-Glutamyl-tRNA(Glu) + Diphosphate  (cytosol)
   Genes: WP_038545830.1